AGORA2 Flavonifractor plautii ERR1022406: NAD metabolism
Organism: Flavonifractor plautii ERR1022406
11 reactions and 10 genes.

- ATP + NAD+ → ADP + H+ + NADP+ in the cytosol. NAD Kinase (EC 2.7.1.23), encoded by ERR1022406.contigs.RAST.CDS.5186.
- dTTP + NAD+ → dTDP + H+ + NADP+ in the cytosol. NAD kinase (dTTP) (EC 2.7.1.23), encoded by ERR1022406.contigs.RAST.CDS.5186.
- phosphate + N-Ribosylnicotinamide ⇌ H+ + Nicotinamide + alpha-D-Ribose 1-phosphate in the cytosol. Purine-Nucleoside Phosphorylase (EC 2.4.2.-, 2.4.2.1), encoded by ERR1022406.contigs.RAST.CDS.5431 or ERR1022406.contigs.RAST.CDS.453.
- H2O + Nicotinamide → Nicotinate + Ammonium in the cytosol. nicotinamidase (EC 3.5.1.19), encoded by ERR1022406.contigs.RAST.CDS.2115.
- H+ + Nicotinate + 5-Phospho-alpha-D-ribose 1-diphosphate → Nicotinate D-ribonucleotide + Diphosphate in the cytosol. NAPRTase (EC 2.4.2.11), encoded by ERR1022406.contigs.RAST.CDS.2114.
- ATP + H+ + Nicotinate D-ribonucleotide → Deamino-NAD+ + Diphosphate in the cytosol. Nicotinate-Nucleotide Adenylyltransferase (EC 2.7.7.1, 2.7.7.18), encoded by ERR1022406.contigs.RAST.CDS.4530.
- ATP + Deamino-NAD+ + Ammonium → AMP + H+ + NAD+ + Diphosphate in the cytosol. NAD synthase (nh3) (EC 6.3.1.5, 6.3.5.1), encoded by ERR1022406.contigs.RAST.CDS.823.
- ATP + Deamino-NAD+ + L-glutamine + H2O → AMP + L-glutamate + H+ + NAD+ + Diphosphate in the cytosol. NAD Synthase (Glutamine-Hydrolysing) (EC 6.3.5.1), encoded by ERR1022406.contigs.RAST.CDS.823.
- 5,6-Dimethylbenzimidazole + Nicotinate D-ribonucleotide → N1-(5-Phospho-alpha-D-ribosyl)-5,6-dimethylbenzimidazole + H+ + Nicotinate in the cytosol. Nicotinate-nucleotide dimethylbenzimidazole phosphoribosyltransferase (EC 2.4.2.21), encoded by ERR1022406.contigs.RAST.CDS.3306.
- H+ + Nicotinate + alpha-D-Ribose 1-phosphate ⇌ Nicotinate D-ribonucleoside + phosphate in the cytosol. nucleotide phosphatase (EC 2.4.2.1), encoded by ERR1022406.contigs.RAST.CDS.453 or ERR1022406.contigs.RAST.CDS.5431.
- H2O + Nicotinate D-ribonucleotide → Nicotinate D-ribonucleoside + phosphate in the cytosol. Nicotinate D-Ribonucleotide Phosphohydrolase (EC 3.1.3.-, 3.1.3.5), encoded by ERR1022406.contigs.RAST.CDS.3107 or ERR1022406.contigs.RAST.CDS.715.

Genes: ERR1022406.contigs.RAST.CDS.5186, ERR1022406.contigs.RAST.CDS.823, ERR1022406.contigs.RAST.CDS.2114, ERR1022406.contigs.RAST.CDS.2115, ERR1022406.contigs.RAST.CDS.4530, ERR1022406.contigs.RAST.CDS.3306, ERR1022406.contigs.RAST.CDS.453, ERR1022406.contigs.RAST.CDS.5431, ERR1022406.contigs.RAST.CDS.3107, ERR1022406.contigs.RAST.CDS.715